MapMan bin: DNA damage response > nucleotide excision repair (NER) > transcription-coupled nucleotide excision repair (TC-NER) > DNA repair protein (CSA)
Species: Brachypodium distachyon
Database: MapMan bin assignment (PLAZA 5.0)
Identifier: 14.6.2.1
Parent bin: DNA damage response > nucleotide excision repair (NER) > transcription-coupled nucleotide excision repair (TC-NER)

Genes assigned to this bin (1):
- LOC100837859 (DNA excision repair protein ERCC-8)
